Organism: Leptospira noumeaensis. Proteins placed by automatic annotation (unreviewed entries).

Other members. Genes: EHQ24_02750 (A0A4R9IGD9)

Pathway: protein lipoylation via exogenous pathway (protein modification) in Leptospira noumeaensis.
